Organism: Zea mays
Source: MapMan bin assignment (MapMan store resource 537)

Subgroup 1 (29):
LOC100191563, LOC100273197, LOC100275354, LOC100276694, LOC100279625, LOC100280196, LOC100281278, LOC100282764, LOC100284133, LOC100284189, LOC100284693, LOC100285453, LOC100304247, LOC100304362, LOC103627102, LOC103630069, LOC103630771, LOC103635377, LOC103635866, LOC103637009, LOC103637652, LOC103639560, LOC103647123, LOC103651395, LOC107228387,
Zm00001d052412, Zm00001d052413, Zm00001d052430, Zm00001d052431

Subgroup 2 (4):
LOC100277669 LOC100281895 LOC100282175 LOC100283192

Subgroup 3 (2):
- LOC103641907 (GATA transcription factor 26)
- LOC100282731 (uncharacterized LOC100282731)

MapMan bin: RNA biosynthesis > transcriptional regulation > C2C2 transcription factor superfamily > GATA trancription factor families
Identifier: 15.5.1.3
Parent bin: RNA biosynthesis > transcriptional regulation > C2C2 transcription factor superfamily
Child terms with annotated genes: RNA biosynthesis > transcriptional regulation > C2C2 transcription factor superfamily > GATA trancription factor families > transcription factor (A/B-GATA) (29); RNA biosynthesis > transcriptional regulation > C2C2 transcription factor superfamily > GATA trancription factor families > transcription factor (C-GATA) (4); RNA biosynthesis > transcriptional regulation > C2C2 transcription factor superfamily > GATA trancription factor families > transcription factor (D-GATA) (2)
